ASTE1
Organism: Homo sapiens
Evidence: text mining, prediction, high-throughput screens or automatic expansion of pathway diagrams; not curated as such by hand
Identifier: Q2TB18
Protein name: Single-strand DNA endonuclease ASTE1

Text-mined or predicted regulation:
1. Transcription factors without a cited paper, each regulates transcription of ASTE1: FOXA1, GATA3, HNF4A, MITF [PAZAR, DoRothEA confidence D]; FOXJ2 [ReMap, DoRothEA confidence D]